Pathway: Folate biosynthesis - Pseudomonas knackmussii
KEGG pathway pkc00790
Organism: Pseudomonas knackmussii (Prokaryotes > Bacteria > other Gammaproteobacteria > Pseudomonas)
Genes are placed on KEGG's reference pathway by orthology. The organism may not use every step.
Class: Metabolism > Metabolism of cofactors and vitamins

## PreQ1 biosynthesis, GTP => 7-Aminomethyl-7-deazaguanine (module M00988, complete in this genome)
Step 1: GTP => Formamidopyrimidine nucleoside triphosphate. GTP + H2O <=> Formamidopyrimidine nucleoside triphosphate (R00428, EC 3.5.4.16). Catalysed by GTP cyclohydrolase IA: folE2 (PKB_1878), folE1 (PKB_4623); GTP cyclohydrolase IB: folE2 (PKB_0247).
Step 2: Formamidopyrimidine nucleoside triphosphate => 2,5-Diaminopyrimidine nucleoside triphosphate. Formamidopyrimidine nucleoside triphosphate + H2O <=> 2,5-Diaminopyrimidine nucleoside triphosphate + Formate (R05046, EC 3.5.4.16). Catalysed by GTP cyclohydrolase IA: folE2, folE1; GTP cyclohydrolase IB: folE2.
Step 3: 2,5-Diaminopyrimidine nucleoside triphosphate <=> 2,5-Diamino-6-(5'-triphosphoryl-3',4'-trihydroxy-2'-oxopentyl)-amino-4-oxopyrimidine (R05048, EC 3.5.4.16). Catalysed by GTP cyclohydrolase IA: folE2, folE1; GTP cyclohydrolase IB: folE2.
Step 4: 2,5-Diamino-6-(5'-triphosphoryl-3',4'-trihydroxy-2'-oxopentyl)-amino-4-oxopyrimidine => 7,8-Dihydroneopterin 3'-triphosphate. 7,8-Dihydroneopterin 3'-triphosphate + H2O <=> 2,5-Diamino-6-(5'-triphosphoryl-3',4'-trihydroxy-2'-oxopentyl)-amino-4-oxopyrimidine (R04639, EC 3.5.4.16). Catalysed by GTP cyclohydrolase IA: folE2, folE1; GTP cyclohydrolase IB: folE2.
Step 5: 7,8-Dihydroneopterin 3'-triphosphate => 6-Carboxy-5,6,7,8-tetrahydropterin. 7,8-Dihydroneopterin 3'-triphosphate + H2O <=> 6-Carboxy-5,6,7,8-tetrahydropterin + Acetaldehyde + Triphosphate (R09959, EC 4.1.2.50). Catalysed by 6-pyruvoyltetrahydropterin/6-carboxytetrahydropterin synthase: PKB_3417.
Step 6: 6-Carboxy-5,6,7,8-tetrahydropterin => 7-Carboxy-7-carbaguanine. 6-Carboxy-5,6,7,8-tetrahydropterin <=> 7-Carboxy-7-carbaguanine + Ammonia (R10002, EC 4.3.99.3). Catalysed by 7-carboxy-7-deazaguanine synthase: PKB_1395.
Step 7: 7-Carboxy-7-carbaguanine => 7-Cyano-7-carbaguanine. 2 ATP + Ammonia + 7-Carboxy-7-carbaguanine <=> 2 AMP + 2 Diphosphate + 7-Cyano-7-carbaguanine (R09978, EC 6.3.4.20). Catalysed by 7-cyano-7-deazaguanine synthase: queC (PKB_1396), PKB_4409.
Step 8: 7-Cyano-7-carbaguanine => 7-Aminomethyl-7-carbaguanine. 7-Aminomethyl-7-carbaguanine + 2 NADP+ <=> 7-Cyano-7-carbaguanine + 2 NADPH + 2 H+ (R07605, EC 1.7.1.13). Catalysed by 7-cyano-7-deazaguanine reductase: queF (PKB_3440).

## Molybdenum cofactor biosynthesis, GTP => molybdenum cofactor (module M00880, complete in this genome)
Step 1: GTP => (8S)-3',8-Cyclo-7,8-dihydroguanosine 5'-triphosphate. GTP + S-Adenosyl-L-methionine + Reduced acceptor <=> (8S)-3',8-Cyclo-7,8-dihydroguanosine 5'-triphosphate + 5'-Deoxyadenosine + L-Methionine + Acceptor (R09394, EC 4.1.99.22). Catalysed by GTP 3',8-cyclase: PKB_3725, moaA2 (PKB_1796), moaA1 (PKB_0985).
Step 2: (8S)-3',8-Cyclo-7,8-dihydroguanosine 5'-triphosphate => Precursor Z. (8S)-3',8-Cyclo-7,8-dihydroguanosine 5'-triphosphate + H2O <=> Precursor Z + Diphosphate (R11372, EC 4.6.1.17). Catalysed by cyclic pyranopterin monophosphate synthase: moaC (PKB_0971).
Step 3: Precursor Z => Molybdopterin. Precursor Z + 2 Thiocarboxy-[sulfur-carrier protein] <=> Molybdopterin + 2 Sulfur-carrier protein (R09395, EC 2.8.1.12). Catalysed by molybdopterin synthase catalytic subunit: moae1 (PKB_0973).
Step 4: Molybdopterin => Adenylated molybdopterin. ATP + Molybdopterin <=> Diphosphate + Adenylated molybdopterin (R09726, EC 2.7.7.75). Catalysed by molybdopterin adenylyltransferase: moaB (PKB_3804), moaB1 (PKB_0974).
Step 5: Adenylated molybdopterin => Molybdoenzyme molybdenum cofactor. Adenylated molybdopterin + Molybdate <=> Molybdoenzyme molybdenum cofactor + AMP + H2O (R09735, EC 2.10.1.1). Catalysed by molybdopterin molybdotransferase: moeA (PKB_3803), PKB_0975.

## Tetrahydrofolate biosynthesis, GTP => THF (module M00126, partly present)
Step 1: GTP => Formamidopyrimidine nucleoside triphosphate. Reaction R00428 (folE2, folE1), as in step 1 of module M00988.
Step 2: Formamidopyrimidine nucleoside triphosphate => 2,5-Diaminopyrimidine nucleoside triphosphate. Reaction R05046 (folE2, folE1), as in step 2 of module M00988.
Step 3: 2,5-Diaminopyrimidine nucleoside triphosphate => 2,5-Diamino-6-(5'-triphosphoryl-3',4'-trihydroxy-2'-oxopentyl)-amino-4-oxopyrimidine. Reaction R05048 (folE2, folE1), as in step 3 of module M00988.
Step 4: 2,5-Diamino-6-(5'-triphosphoryl-3',4'-trihydroxy-2'-oxopentyl)-amino-4-oxopyrimidine => 7,8-Dihydroneopterin 3'-triphosphate. Reaction R04639 (folE2, folE1), as in step 4 of module M00988.
Step 5: 7,8-Dihydroneopterin 3'-triphosphate => Dihydroneopterin phosphate. Reaction R04638. No gene is listed for this step.
Step 6: Dihydroneopterin phosphate => 7,8-Dihydroneopterin. Reaction R04621. No gene is listed for this step.
Step 7: 7,8-Dihydroneopterin => 6-(Hydroxymethyl)-7,8-dihydropterin. 7,8-Dihydroneopterin <=> Glycolaldehyde + 6-(Hydroxymethyl)-7,8-dihydropterin (R03504, EC 4.1.2.25). Catalysed by 7,8-dihydroneopterin aldolase/epimerase/oxygenase: PKB_0534.
Step 8: 6-(Hydroxymethyl)-7,8-dihydropterin => 6-Hydroxymethyl-7,8-dihydropterin diphosphate. ATP + 6-(Hydroxymethyl)-7,8-dihydropterin <=> AMP + 6-Hydroxymethyl-7,8-dihydropterin diphosphate (R03503, EC 2.7.6.3). Catalysed by 2-amino-4-hydroxy-6-hydroxymethyldihydropteridine diphosphokinase: PKB_0535, folK (PKB_4946).
Step 9: From the product of step 7: 6-(Hydroxymethyl)-7,8-dihydropterin => Dihydropteroate. 6-(Hydroxymethyl)-7,8-dihydropterin + 4-Aminobenzoate <=> Dihydropteroate + H2O (R03066, EC 2.5.1.15). Catalysed by dihydropteroate synthase: folP (PKB_4975).
Step 10: From the product of step 8: 6-Hydroxymethyl-7,8-dihydropterin diphosphate => Dihydropteroate. 6-Hydroxymethyl-7,8-dihydropterin diphosphate + 4-Aminobenzoate <=> Diphosphate + Dihydropteroate (R03067, EC 2.5.1.15). Catalysed by dihydropteroate synthase: folP.
Step 11: Dihydropteroate => Dihydrofolate. ATP + Dihydropteroate + L-Glutamate <=> ADP + Orthophosphate + Dihydrofolate (R02237, EC 6.3.2.12, 6.3.2.17). Catalysed by dihydrofolate synthase / folylpolyglutamate synthase: folC (PKB_3864).
Step 12: Dihydrofolate <=> Tetrahydrofolate. Tetrahydrofolate + NAD+ <=> Dihydrofolate + NADH + H+ (R00936, EC 1.5.1.3). Catalysed by dihydrofolate reductase: PKB_5524; dihydromonapterin reductase / dihydrofolate reductase: PKB_4622. Alternatively: Tetrahydrofolate + NADP+ <=> Dihydrofolate + NADPH + H+ (R00939, EC 1.5.1.3). Catalysed by dihydrofolate reductase: PKB_5524; dihydromonapterin reductase / dihydrofolate reductase: PKB_4622.

## Further reactions
  GTP => 2,5-Diamino-6-(5-phospho-D-ribosylamino)pyrimidin-4(3H)-one. GTP + 4 H2O <=> Formate + 2,5-Diamino-6-(5-phospho-D-ribosylamino)pyrimidin-4(3H)-one + 2 Orthophosphate (R00425, EC 3.5.4.25). Catalysed by GTP cyclohydrolase II: ribA (PKB_0697); 3,4-dihydroxy 2-butanone 4-phosphate synthase / GTP cyclohydrolase II: ribb5 (PKB_4335), ribb3 (PKB_0691), ribb1 (PKB_0281).
  7,8-Dihydroneopterin 3'-triphosphate => 6-Pyruvoyltetrahydropterin. 7,8-Dihydroneopterin 3'-triphosphate <=> 6-Pyruvoyltetrahydropterin + Triphosphate (R04286, EC 4.2.3.12). Catalysed by 6-pyruvoyltetrahydropterin/6-carboxytetrahydropterin synthase: PKB_3417.
  7,8-Dihydroneopterin 3'-triphosphate <=> 7,8-Dihydromonapterin 3'-triphosphate (R11082, EC 5.1.99.7). Catalysed by D-erythro-7,8-dihydroneopterin triphosphate epimerase: folX (PKB_4624).
  7,8-Dihydroneopterin => 7,8-Dihydroxanthopterin. 7,8-Dihydroneopterin + Oxygen <=> 7,8-Dihydroxanthopterin + Formate + Glycolaldehyde (R11037, EC 1.13.11.81). Catalysed by 7,8-dihydroneopterin aldolase/epimerase/oxygenase: PKB_0534.
  7,8-Dihydroneopterin <=> 7,8-Dihydromonapterin (R11073, EC 5.1.99.8). Catalysed by 7,8-dihydroneopterin aldolase/epimerase/oxygenase: PKB_0534.
  7,8-Dihydromonapterin => 5,6,7,8-Tetrahydromonapterin. 5,6,7,8-Tetrahydromonapterin + NADP+ <=> 7,8-Dihydromonapterin + NADPH + H+ (R11019, EC 1.5.1.50). Catalysed by dihydromonapterin reductase / dihydrofolate reductase: PKB_4622.
  Dihydrofolate <=> Folate. Dihydrofolate + NAD+ <=> Folate + NADH + H+ (R02235, EC 1.5.1.3). Catalysed by dihydrofolate reductase: PKB_5524.
  Folate => Tetrahydrofolate. Tetrahydrofolate + 2 NAD+ <=> Folate + 2 NADH + 2 H+ (R00937, EC 1.5.1.3). Catalysed by dihydrofolate reductase: PKB_5524.
  Tetrahydrofolate <=> THF-L-glutamate. ATP + Tetrahydrofolate + L-Glutamate <=> ADP + Orthophosphate + THF-L-glutamate (R00942, EC 6.3.2.17). Catalysed by dihydrofolate synthase / folylpolyglutamate synthase: folC.
  Folate => Tetrahydrofolate. Tetrahydrofolate + 2 NADP+ <=> Folate + 2 NADPH + 2 H+ (R00940, EC 1.5.1.3). Catalysed by dihydrofolate reductase: PKB_5524.
  Dihydrofolate <=> Folate. Dihydrofolate + NADP+ <=> Folate + NADPH + H+ (R02236, EC 1.5.1.3). Catalysed by dihydrofolate reductase: PKB_5524.
  Tetrahydrobiopterin => 4a-Hydroxytetrahydrobiopterin. L-Phenylalanine + Tetrahydrobiopterin + Oxygen <=> L-Tyrosine + 4a-Hydroxytetrahydrobiopterin (R07211, EC 1.14.16.1). Catalysed by phenylalanine-4-hydroxylase: phhA (PKB_3952).
  4a-Hydroxytetrahydrobiopterin => Dihydrobiopterin. 4a-Hydroxytetrahydrobiopterin <=> Dihydrobiopterin + H2O (R04734, EC 4.2.1.96). Catalysed by 4a-hydroxytetrahydrobiopterin dehydratase: PKB_3953.
  7,8-Dihydrobiopterin => Tetrahydrobiopterin. Tetrahydrobiopterin + NADP+ <=> 7,8-Dihydrobiopterin + NADPH + H+ (R11765, EC 1.5.1.3). Catalysed by dihydrofolate reductase: PKB_5524.
  Molybdoenzyme molybdenum cofactor => Guanylyl molybdenum cofactor. Molybdoenzyme molybdenum cofactor + GTP <=> Guanylyl molybdenum cofactor + Diphosphate (R11581, EC 2.7.7.77). Catalysed by molybdenum cofactor guanylyltransferase: mobA (PKB_3805).
  Molybdoenzyme molybdenum cofactor => Cytidylyl molybdenum cofactor. Molybdoenzyme molybdenum cofactor + CTP <=> Cytidylyl molybdenum cofactor + Diphosphate (R11582, EC 2.7.7.76). Catalysed by molybdenum cofactor cytidylyltransferase: PKB_5095.
  Chorismate => 4-Amino-4-deoxychorismate. Chorismate + L-Glutamine <=> 4-Amino-4-deoxychorismate + L-Glutamate (R01716, EC 2.6.1.85). Catalysed by para-aminobenzoate synthetase component I: pabB (PKB_1940).
  4-Amino-4-deoxychorismate => 4-Aminobenzoate. 4-Amino-4-deoxychorismate <=> 4-Aminobenzoate + Pyruvate (R05553, EC 4.1.3.38). Catalysed by 4-amino-4-deoxychorismate lyase: pabC (PKB_3733).
  THF-polyglutamate <=> THF-polyglutamate. ATP + THF-polyglutamate(n) + L-Glutamate <=> ADP + Orthophosphate + THF-polyglutamate(n+1) (R04241, EC 6.3.2.17). Catalysed by dihydrofolate synthase / folylpolyglutamate synthase: folC.

## Modules complete in this genome
  Molybdenum cofactor biosynthesis, GTP => molybdenum cofactor (M00880)
  PreQ1 biosynthesis, GTP => 7-Aminomethyl-7-deazaguanine (M00988)
